HTRA2: predicted functional interactions
Reactome functional interaction network. Organism: Homo sapiens.

- HTRA2 has a predicted functional interaction (classifier score) with AFG3L2 (0.92), AIFM1 (0.89), ALDH1A2 (0.91), BIRC2 (0.96), BIRC3 (0.93), BIRC7 (0.93), BIRC8 (0.93), BNIP3 (0.89), CASP2 (0.89), CDK5 (0.91), DIABLO (0.94), ENDOG (0.89), HAX1 (0.91), OPA1 (0.92), PINK1 (0.94), XIAP (0.94).